EMBL GEMs Erythrobacter vulgaris: Exchange and demand reactions
Organism: Erythrobacter vulgaris
116 reactions.

Boundary reactions, extracellular space, both ways: D-Glucose; H2O; H+; 2-Phosphoglycolate; L-Leucine; 3-Methylbutanoic acid; 3-Oxoadipate; L-Alanine; Chloride; Dextrin; L-Arabinose; L Arabinitol; Acetaldehyde; Acetate; Choline; Phosphate; Adenosine; Ammonium; L-Malate; D-Alanyl-D-alanine; L-Asparagine; D-Alanine; Glycine; L-Arginine; Cys-Gly; Fe3+; L-Lysine; Ornithine; Potassium; L-Proline; Methanol; Butyrate (n-C4:0); Benzoate; Calcium; Cellulose (n=6 repeating units); Cellulose (n=4 repeating units); Citrate; Magnesium; Mn2+; Co2+; Zinc; Succinate; Formate; CO2; Cu2+; Cu+; O2; L-Cystathionine; L-Glutamate; Cytidine; Diacetyl; Deoxyadenosine; Decanoate (n-C10:0); Deoxycytidine; D-Serine; Deoxyuridine; Celluose (n=500 repeating units, beta-1,4 glc); D-Galacturonate; Ethanolamine; Ethanol; H2; Fe2+; Enterochelin; Fe-enterobactin; Folate; L-Fucose; Fumarate; D-Galactose; Reduced glutathione; D-Gluconate; D-Glucuronate; Beta-1,3/1,4-glucan (Barley, n=1500, Glc beta1->3,4 Glc); Beta-1,3/1,4-glucan (Barley, n=6, Glc beta1->3,4 Glc); Beta-1,3/1,4-glucan (Barley, n=4, Glc beta1->3,4 Glc); Glycine betaine; Glycolate; Glycerol; Oxidized glutathione; Hydrogen peroxide; Guanine; Hydrogen sulfide; Hypoxanthine; Taurine; Isobutyrate; L-Isoleucine; Myo-Inositol; Lactose; L-Lactate; Laminaribiose; Laminarin (n=30 repeat units, beta -1,3 glc); Maltoheptaose; Melibiose; Undecaprenyl diphosphate; Nitrite; Nitrate; Uridine; Octanoate (n-C8:0); Phthiocerol dimycocerosate A (Mtb); Propionate (n-C3:0); L-Prolinylglycine; Pyruvate; Sulfate; L-Valine; Raffinose; Spermidine; D-Sorbitol; Sulfur; Thymidine; Toluene; Undecaprenyl phosphate.

Boundary reactions, cytosol, leaves the system: P-Cresol; 5'-deoxyribose; Aminoacetaldehyde; Heme O; Lipoate (protein bound); Siroheme.